Methionine Metabolism in Acetobacter papayae JCM 25143
Subsystem of EMBL GEMs Acetobacter papayae JCM 25143, a genome-scale metabolic model of Acetobacter papayae JCM 25143. It holds 10 reactions and 7 genes.
The model file names no subsystems; reactions are grouped by the subsystem or pathway that their identifiers have in BiGG, VMH, KEGG or MetaCyc, so a group may be only a fragment of its pathway.

reaction | equation | compartment | EC | gene rule | PMID
Adenosylhomocysteinase | S-Adenosyl-L-homocysteine + H2O <=> Adenosine + L-Homocysteine | cytosol | 3.3.1.1 | - | -
Methionine synthase | 5-Methyltetrahydrofolate + L-Homocysteine => H+ + L-Methionine + 5,6,7,8-Tetrahydrofolate | cytosol | 2.1.1.13 | - | -
Methionine adenosyltransferase | ATP + H2O + L-Methionine => S-Adenosyl-L-methionine + Phosphate + Diphosphate | cytosol | 2.5.1.6 | - | -
Methionine oxidation (spontaneous) | Hydrogen peroxide + L-Methionine => H2O + L-Methionine Sulfoxide | cytosol | - | none (spontaneous) | -
L-methionine-S-oxide reductase | L-Methionine Sulfoxide + Reduced thioredoxin => H2O + L-Methionine + Oxidized thioredoxin | cytosol | 1.8.4.14 | WP_025859683.1 | -
Methionine oxidation 2 (spontaneous) | Hydrogen peroxide + L-Methionine => H2O + L-methionine-R-sulfoxide | cytosol | - | none (spontaneous) | -
L-methionine-R-sulfoxide reductase | L-methionine-R-sulfoxide + Reduced thioredoxin => H2O + L-Methionine + Oxidized thioredoxin | cytosol | 1.8.4.14 | WP_025859683.1 or (WP_025861211.1 and WP_025861785.1) | -
Homoserine O trans acetylase | Acetyl-CoA + L-Homoserine <=> CoA + O Acetyl L homoserine | cytosol | 2.3.1.31 | WP_025859804.1 or (WP_025860994.1 and WP_025860996.1) | -
Metb1 | L-Cysteine + O Acetyl L homoserine => Acetate + L-Cystathionine + H+ | cytosol | 2.5.1.48 | - | -
Cystathionine b-lyase | L-Cystathionine + H2O => L-Homocysteine + Ammonium + Pyruvate | cytosol | 4.4.1.8 | WP_025859656.1 | -